Pathway: Motor proteins - Asparagus officinalis (garden asparagus)
KEGG pathway aof04814
Organism: Asparagus officinalis (garden asparagus) (Eukaryotes > Plants > Monocots > Asparagus family)
The steps and any description are KEGG's general ones. This genome's genes are matched to them by orthology.
Only part of this genome's gene assignments is listed here.
Class: Cellular Processes > Cell motility

Genes:
- 109819568: tubulin alpha chain-like [K07374]
- 109833162: tubulin alpha chain [K07374]
- 109845510: tubulin alpha-3 chain [K07374]
- 109848751: tubulin alpha-3 chain-like [K07374]
- 109849014: tubulin alpha chain [K07374]
- 109821308: tubulin beta-2 chain-like [K07375]
- 109824970: LOW QUALITY PROTEIN: tubulin beta-1 chain-like [K07375]
- 109825793: tubulin beta-2 chain [K07375]
- 109829805: tubulin beta-8 chain [K07375]
- 109833095: tubulin beta chain [K07375]
- 109836953: tubulin beta-1 chain-like [K07375]
- 109836954: tubulin beta-2 chain-like [K07375]
- 109836956: tubulin beta-2 chain-like [K07375]
- 109837137: tubulin beta chain-like [K07375]
- 109840908: tubulin beta-1 chain-like [K07375]
- 109848641: tubulin beta-1 chain [K07375]
- 109850366: tubulin beta-8 chain-like [K07375]
- 109823731: actin-7 [K10355]
- 109847905: actin-66-like [K10355]
- 109822797: myosin-1-like isoform X1 [K10357]
- 109833590: protein OPAQUE1-like isoform X1 [K10357]
- 109834262: myosin-2-like [K10357]
- 109836478: LOW QUALITY PROTEIN: myosin-6-like [K10357]
- 109843439: myosin-11-like [K10357]
- 109844742: protein OPAQUE1 isoform X1 [K10357]
- 109845263: myosin-17-like [K10357]
- 109846574: myosin-7-like [K10357]
- 109850692: myosin-6-like isoform X1 [K10357]
- 109851232: myosin-12-like [K10357]
- 109842677: F-actin-capping protein subunit alpha [K10364]
- 109849417: F-actin-capping protein subunit beta [K10365]
- 109819976: tubulin gamma-2 chain-like [K10389]
- 109820968: tubulin gamma-2 chain-like [K10389]
- 109828084: tubulin gamma-2 chain-like [K10389]
- 109831798: tubulin gamma-2 chain [K10389]
- 109839076: tubulin gamma-2 chain-like [K10389]
- 109823023: LOW QUALITY PROTEIN: kinesin-like protein KIN-13A [K10393]
- 109824083: LOW QUALITY PROTEIN: kinesin-like protein KIN-13B [K10393]
- 109825716: kinesin-like protein KIN-5C [K10398]
- 109827103: kinesin-like protein KIN-10A [K10398]
- 109836776: kinesin-like protein KIN-5C isoform X1 [K10398]
- 109846617: LOW QUALITY PROTEIN: kinesin-like protein KIN-5B [K10398]
- 109848469: kinesin-like protein KIN-5A isoform X1 [K10398]
- 109851518: kinesin-like protein KIN-5A [K10398]
- 109829857: kinesin-like protein KIN-10C isoform X1 [K10403]
- 109844479: kinesin-like protein KIN-14H [K10405; EC 5.6.1.4]
- 109848679: kinesin-like protein KIN-14N [K10405; EC 5.6.1.4]
- 109822114: dynein light chain 1, cytoplasmic-like [K10418]
- 109822144: dynein light chain, cytoplasmic-like [K10418]
- 109833952: dynein light chain LC6, flagellar outer arm-like [K10418]
- 109843041: dynein light chain 1, cytoplasmic [K10418]
- 109844078: dynein light chain 1, cytoplasmic [K10418]
- 109848002: dynein light chain 1, cytoplasmic-like [K10418]
- 109819963: kinesin-like protein KIN-7L [K11498]
- 109819993: kinesin-like protein KIN-7F isoform X1 [K11498]
- 109827912: kinesin-like protein KIN-7E, chloroplastic [K11498]
- 109829183: kinesin-like protein KIN-7A [K11498]
- 109835219: LOW QUALITY PROTEIN: kinesin-like protein KIN-7F [K11498]
- 109839545: kinesin-like protein KIN-7K, chloroplastic [K11498]
- 109841951: kinesin-like protein KIN-7A isoform X1 [K11498]
- 109843971: kinesin-like protein KIN-7I isoform X1 [K11498]
- 109846415: kinesin-like protein KIN-7D, chloroplastic isoform X1 [K11498]
